EMBL GEMs Acidipropionibacterium thoenii DSM 20276: Transport
Organism: Acidipropionibacterium thoenii DSM 20276
82 reactions and 79 genes.
The model file names no subsystems; reactions are grouped by the subsystem or pathway that their identifiers have in BiGG, VMH, KEGG or MetaCyc, so a group may be only a fragment of its pathway.

reaction | equation | compartment | EC | gene rule | PMID
2HXMPt6: 2  hydroxymethyl phenol transport inout via proton symport | H+ [extracellular space] + 2 Hydroxymethyl phenol [extracellular space] <-> H+ [cytosol] + 2 Hydroxymethyl phenol [cytosol] | several | - | - | -
2PGLYCt6: 2 Phosphoglycolate transport inout via proton symport | H+ [extracellular space] + 2-Phosphoglycolate [extracellular space] <-> 2-Phosphoglycolate [cytosol] + H+ [cytosol] | several | - | - | -
3AMPt6: 3  AMP transport inout via proton symport | 3'-AMP [extracellular space] + H+ [extracellular space] <-> H+ [cytosol] + 3'-AMP [cytosol] | several | - | - | -
3CMPt6: 3  CMP transport in via proton symport | 3'-cmp [extracellular space] + H+ [extracellular space] <-> H+ [cytosol] + 3'-cmp [cytosol] | several | - | - | -
3GMPt6: Guanosine 3  phsophate transport inout via proton symport | 3'-GMP [extracellular space] + H+ [extracellular space] <-> H+ [cytosol] + 3'-GMP [cytosol] | several | - | - | -
3UMPt6: 3  UMP transport in via proton symport | 3'-UMP [extracellular space] + H+ [extracellular space] <-> H+ [cytosol] + 3'-UMP [cytosol] | several | - | - | -
ABTt_1: L arabinitol transport via passive diffusion | L Arabinitol [extracellular space] <-> L Arabinitol [cytosol] | several | - | - | -
ABZtex: 4 aminobenzoate extracellular to cytosol | 4-Aminobenzoate [extracellular space] <-> 4-Aminobenzoate [cytosol] | several | - | - | -
AGMPTRCtpp: Agmatine/putrescine antiporter (periplasm) | Putrescine [cytosol] + Agmatine [periplasm] <-> Agmatine [cytosol] + Putrescine [periplasm] | several | - | WP_084648223.1 | -
ARBabc: L-arabinose transport via ABC system | ATP [cytosol] + H2O [cytosol] + L-Arabinose [extracellular space] -> ADP [cytosol] + L-Arabinose [cytosol] + H+ [cytosol] + Phosphate [cytosol] | several | 3.6.3.17 | - | -
ARBt2r: L-arabinose transport via proton symport | L-Arabinose [extracellular space] + H+ [extracellular space] <-> L-Arabinose [cytosol] + H+ [cytosol] | several | - | WP_027587442.1 | -
ARBTpts: Arbutin transport via PEPPyr PTS | Phosphoenolpyruvate [cytosol] + Arbutin [extracellular space] -> Arbutin 6-phosphate [cytosol] + Pyruvate [cytosol] | several | - | WP_027586560.1 and WP_027586561.1 and WP_027587128.1 | -
ASNt2r: L asparagine reversible transport via proton symport | L-Asparagine [extracellular space] + H+ [extracellular space] <-> L-Asparagine [cytosol] + H+ [cytosol] | several | - | WP_084648459.1 | -
BALAt2r: Beta Alanine transport in via proton symport | Beta-Alanine [extracellular space] + H+ [extracellular space] -> Beta-Alanine [cytosol] + H+ [cytosol] | several | - | WP_084648394.1 | -
BTDt_RR: R R  butanediol transport | R R 2 3 Butanediol [cytosol] <-> R R 2 3 Butanediol [extracellular space] | several | - | - | -
CAt4: Calcium transport inout via proton antiporter | Calcium [cytosol] + H+ [extracellular space] <-> H+ [cytosol] + Calcium [extracellular space] | several | - | WP_036924822.1 | -
CD2abc1: Cadmium transport out via ABC system | ATP [cytosol] + Cadmium [cytosol] + H2O [cytosol] -> ADP [cytosol] + H+ [cytosol] + Phosphate [cytosol] + Cadmium [extracellular space] | several | 3.6.3.46 | WP_027587536.1 or WP_071162136.1 | -
CD2t4: Cadminum transport out via antiport | Cadmium [cytosol] + H+ [extracellular space] + Potassium [extracellular space] -> H+ [cytosol] + Potassium [cytosol] + Cadmium [extracellular space] | several | - | WP_084648295.1 | -
CHLabc: Choline transport via ABC system | ATP [cytosol] + H2O [cytosol] + Choline [extracellular space] -> ADP [cytosol] + Choline [cytosol] + H+ [cytosol] + Phosphate [cytosol] | several | - | WP_027586395.1 and WP_027586396.1 and WP_051232094.1 and WP_051232096.1 | -
CRNabc: L-carnitine transport via ABC system | ATP [cytosol] + H2O [cytosol] + L-Carnitine [extracellular space] -> ADP [cytosol] + L-Carnitine [cytosol] + H+ [cytosol] + Phosphate [cytosol] | several | - | WP_027586395.1 and WP_027586396.1 and WP_051232094.1 and WP_051232096.1 | -
CYSGLYt2ir: Cys Gly transport in via symport | Cys-Gly [extracellular space] + H+ [extracellular space] -> Cys-Gly [cytosol] + H+ [cytosol] | several | - | - | -
DALAt2r: D-alanine transport via proton symport | D-Alanine [extracellular space] + H+ [extracellular space] <-> D-Alanine [cytosol] + H+ [cytosol] | several | - | - | -
FOLt: Folate transport via proton simport | H+ [extracellular space] + Folate [extracellular space] <-> H+ [cytosol] + Folate [cytosol] | several | - | - | -
FRUpts: D-fructose transport via PEP:Pyr PTS | Phosphoenolpyruvate [cytosol] + D-Fructose [extracellular space] -> D-Fructose 1-phosphate [cytosol] + Pyruvate [cytosol] | several | - | WP_027586373.1 and WP_027586374.1 and WP_027586375.1 and WP_027586376.1 and WP_027586560.1 and WP_027586561.1 | -
GALTpts: Galactitol transport via PEP:Pyr PTS | Phosphoenolpyruvate [cytosol] + Galactitol [extracellular space] -> Galactitol 1-phosphate [cytosol] + Pyruvate [cytosol] | several | - | WP_027586368.1 and WP_027586370.1 and WP_027586572.1 | -
GLCNt2ir: D gluconate transport via proton symport | H+ [extracellular space] + D Gluconate [extracellular space] -> H+ [cytosol] + D Gluconate [cytosol] | several | - | WP_027587501.1 | -
GLCNt2r: D-gluconate transport via proton symport, reversible | D-Gluconate [extracellular space] + H+ [extracellular space] <-> D-Gluconate [cytosol] + H+ [cytosol] | several | - | WP_027587501.1 | -
GLNabc: L-glutamine transport via ABC system | ATP [cytosol] + H2O [cytosol] + L-Glutamine [extracellular space] -> ADP [cytosol] + L-Glutamine [cytosol] + H+ [cytosol] + Phosphate [cytosol] | several | 3.6.3.21 | WP_027586947.1 and WP_027586948.1 and WP_051232414.1 and WP_051232416.1 | -
GLUabc: L-glutamate transport via ABC system | ATP [cytosol] + H2O [cytosol] + L-Glutamate [extracellular space] -> ADP [cytosol] + L-Glutamate [cytosol] + H+ [cytosol] + Phosphate [cytosol] | several | 3.6.3.21 | WP_027588091.1 and WP_036925810.1 | -
GLUCAN2abc: Glucan transport via ATP transporter | ATP [cytosol] + H2O [cytosol] + Beta-1,3/1,4-glucan (Barley, n=6, Glc beta1->3,4 Glc) [extracellular space] -> ADP [cytosol] + H+ [cytosol] + Phosphate [cytosol] + Beta-1,3/1,4-glucan (Barley, n=6, Glc beta1->3,4 Glc) [cytosol] | several | - | - | -
GLUCANabc: Glucan transport via ATP transporter | ATP [cytosol] + H2O [cytosol] + Beta-1,3/1,4-glucan (Barley, n=4, Glc beta1->3,4 Glc) [extracellular space] -> ADP [cytosol] + H+ [cytosol] + Phosphate [cytosol] + Beta-1,3/1,4-glucan (Barley, n=4, Glc beta1->3,4 Glc) [cytosol] | several | - | - | -
GLY3Pt2: Glycerol 3 phosphate transport in via proton symport | Glycerol 3-phosphate [extracellular space] + H+ [extracellular space] -> Glycerol 3-phosphate [cytosol] + H+ [cytosol] | several | - | WP_036925000.1 | -
GLYBabc: Glycine betaine transport via ABC system | ATP [cytosol] + H2O [cytosol] + Glycine betaine [extracellular space] -> ADP [cytosol] + Glycine betaine [cytosol] + H+ [cytosol] + Phosphate [cytosol] | several | - | (WP_027586546.1 and WP_027586547.1 and WP_084648226.1) or (WP_027586395.1 and WP_027586396.1 and WP_051232094.1 and WP_051232096.1) | -
GLYBt2r: Glycine betaine transport via proton symport, reversible | Glycine betaine [extracellular space] + H+ [extracellular space] <-> Glycine betaine [cytosol] + H+ [cytosol] | several | - | - | -
GLYC3Pabc: Sn-Glycerol 3-phosphate transport via ABC system | ATP [cytosol] + H2O [cytosol] + Glycerol 3-phosphate [extracellular space] -> ADP [cytosol] + Glycerol 3-phosphate [cytosol] + H+ [cytosol] + Phosphate [cytosol] | several | 3.6.3.20 | WP_027586535.1 and WP_027586536.1 and WP_027586600.1 and WP_084149373.1 | -
GLYC3Pt6: Glycerol-3-phosphate : phosphate antiporter | Phosphate [cytosol] + Glycerol 3-phosphate [extracellular space] -> Glycerol 3-phosphate [cytosol] + Phosphate [extracellular space] | several | - | WP_036925000.1 | -
GLYCt1: Glycerol transport via uniport (facilitated diffusion) | Glycerol [extracellular space] -> Glycerol [cytosol] | several | - | WP_027586326.1 | -
HDCAt2pp: Hexadecanoate transport via proton symport | H+ [periplasm] + Hexadecanoate (n-C16:0) [periplasm] -> H+ [cytosol] + Hexadecanoate (n-C16:0) [cytosol] | several | - | WP_084648423.1 | -
HGt: Mercury transport | Hg2+ [extracellular space] <-> Hg2+ [cytosol] | several | - | WP_027587535.1 | -
HISt2r: L histidine reversible transport via proton symport | H+ [extracellular space] + L-Histidine [extracellular space] <-> H+ [cytosol] + L-Histidine [cytosol] | several | - | WP_084648223.1 | -
HPACt2r: Ydroxyphenylacetate transport in via proton symporter | H+ [extracellular space] + 4-Hydroxyphenylacetate [extracellular space] <-> H+ [cytosol] + 4-Hydroxyphenylacetate [cytosol] | several | - | - | -
HQNt6: Hydroquinone transport inout via proton symport | H+ [extracellular space] + Hydroquinone [extracellular space] <-> H+ [cytosol] + Hydroquinone [cytosol] | several | - | - | -
ID3ACALDt: Indoleacetaldehyde transport  extracellular | Indole 3 acetaldehyde [cytosol] <-> Indole 3 acetaldehyde [extracellular space] | several | - | - | -
INSTt2: Inositol transport in via proton symport | H+ [extracellular space] + Myo-Inositol [extracellular space] <-> H+ [cytosol] + Myo-Inositol [cytosol] | several | - | WP_051232205.1 | -
Kt1: Potassium transport via uniport (facilitated diffusion) | Potassium [extracellular space] -> Potassium [cytosol] | several | - | WP_027586884.1 | -
LCTSabc: Lactose transport via ABC system (import) | ATP [cytosol] + H2O [cytosol] + Lactose [extracellular space] -> ADP [cytosol] + H+ [cytosol] + Lactose [cytosol] + Phosphate [cytosol] | several | - | WP_027586603.1 and WP_027586605.1 and WP_084648391.1 | -
LMN2abc: Laminoribiose transport via ABC-transporter | ATP [cytosol] + H2O [cytosol] + Laminaribiose [extracellular space] -> ADP [cytosol] + H+ [cytosol] + Phosphate [cytosol] + Laminaribiose [cytosol] | several | - | - | -
MALTabc: Maltose transport via ABC system | ATP [cytosol] + H2O [cytosol] + Maltose [extracellular space] -> ADP [cytosol] + H+ [cytosol] + Maltose [cytosol] + Phosphate [cytosol] | several | 3.6.3.19 | WP_027586471.1 and WP_027586472.1 and WP_084648206.1 | -
MALTHPabc | ATP [cytosol] + H2O [cytosol] + Maltoheptaose [extracellular space] -> ADP [cytosol] + H+ [cytosol] + Maltoheptaose [cytosol] + Phosphate [cytosol] | several | - | - | -
MAN1Pt6: MAN1P transport inout via proton symport | H+ [extracellular space] + D-Mannose 1-phosphate [extracellular space] <-> H+ [cytosol] + D-Mannose 1-phosphate [cytosol] | several | - | - | -
MANTTRabc: Mannotetraose transport via ABC transporter | ATP [cytosol] + H2O [cytosol] + Mannotetraose [extracellular space] -> ADP [cytosol] + H+ [cytosol] + Phosphate [cytosol] + Mannotetraose [cytosol] | several | - | - | -
METabc: L-methionine transport via ABC system | ATP [cytosol] + H2O [cytosol] + L-Methionine [extracellular space] -> ADP [cytosol] + H+ [cytosol] + L-Methionine [cytosol] + Phosphate [cytosol] | several | - | (WP_027587318.1 and WP_027587929.1 and WP_036925390.1) or (WP_027586502.1 and WP_027586503.1 and WP_036924060.1 and WP_051232159.1) | -
MGt5: Magnesium transport in/out via permease (no H+) | Magnesium [extracellular space] -> Magnesium [cytosol] | several | - | WP_084648527.1 or WP_084648530.1 | -
MNt2: Manganese transport in via proton symport | H+ [extracellular space] + Mn2+ [extracellular space] -> H+ [cytosol] + Mn2+ [cytosol] | several | - | WP_084648540.1 | -
NAt3_2: Sodium proton antiporter (H:NA is 2) | Sodium [cytosol] + 2 H+ [extracellular space] -> 2 H+ [cytosol] + Sodium [extracellular space] | several | - | WP_027587659.1 | -
NO3t7: Nitrate transport in via nitrite antiport | Nitrite [cytosol] + Nitrate [extracellular space] -> Nitrate [cytosol] + Nitrite [extracellular space] | several | - | - | -
OAO5t3pp: O-antigen unit (O5) translocase | H+ [periplasm] + Undecaprenyl diphosphate galactose-rhamnose-mannose-abequose-acetyl [cytosol] -> H+ [cytosol] + Undecaprenyl diphosphate galactose-rhamnose-mannose-abequose-acetyl [periplasm] | several | - | - | -
OAO5t3ex: O-antigen unit (O5) translocase | Undecaprenyl diphosphate galactose-rhamnose-mannose-abequose-acetyl [periplasm] -> Undecaprenyl diphosphate galactose-rhamnose-mannose-abequose-acetyl [extracellular space] | several | - | - | -
PDIMAT: Pdima translocase | Phthiocerol dimycocerosate A (Mtb) [cytosol] -> Phthiocerol dimycocerosate A (Mtb) [extracellular space] | several | - | - | -
PHEt2r: L phenylalanine reversible transport via proton symport | H+ [extracellular space] + L-Phenylalanine [extracellular space] <-> H+ [cytosol] + L-Phenylalanine [cytosol] | several | - | WP_084648223.1 | -
PIabc: Phosphate transport via ABC system | ATP [cytosol] + H2O [cytosol] + Phosphate [extracellular space] -> ADP [cytosol] + H+ [cytosol] + 2 Phosphate [cytosol] | several | 3.6.3.27 | WP_027587733.1 | -
PIt7: Phosphate transport in/out via three Na+ symporter | 3 Sodium [extracellular space] + Phosphate [extracellular space] -> 3 Sodium [cytosol] + Phosphate [cytosol] | several | - | - | -
PROabc: L-proline transport via ABC system | ATP [cytosol] + H2O [cytosol] + L-Proline [extracellular space] -> ADP [cytosol] + H+ [cytosol] + Phosphate [cytosol] + L-Proline [cytosol] | several | - | (WP_027586546.1 and WP_027586547.1 and WP_084648226.1) or (WP_027586395.1 and WP_027586396.1 and WP_051232094.1 and WP_051232096.1) | -
RNAMtex: Nicotinamide riboside transport into periplasm | N Ribosylnicotinamide C11H15N2O5 [extracellular space] -> N Ribosylnicotinamide C11H15N2O5 [periplasm] | several | - | - | -
RNAMtpp: Nicotinamide riboside transport | N Ribosylnicotinamide C11H15N2O5 [periplasm] -> N Ribosylnicotinamide C11H15N2O5 [cytosol] | several | - | WP_027587646.1 | -
SALCpts: Salicin transport via PEP:Pyr PTS | Phosphoenolpyruvate [cytosol] + Salicin [extracellular space] -> Pyruvate [cytosol] + Salicin 6-phosphate [cytosol] | several | - | WP_027586560.1 and WP_027586561.1 and WP_027587128.1 | -
SERabcpp: L-serine transport via ABC system (periplasm) | ATP [cytosol] + H2O [cytosol] + L-Serine [periplasm] -> ADP [cytosol] + H+ [cytosol] + Phosphate [cytosol] + L-Serine [cytosol] | several | - | WP_027587780.1 and WP_027587781.1 and WP_027587782.1 and WP_071162191.1 and WP_084648461.1 | -
SKMt2 | H+ [extracellular space] + Shikimate [extracellular space] <-> H+ [cytosol] + Shikimate [cytosol] | several | - | WP_051232759.1 | -
SPMDabc: Spermidine transport via ABC system | ATP [cytosol] + H2O [cytosol] + Spermidine [extracellular space] -> ADP [cytosol] + H+ [cytosol] + Phosphate [cytosol] + Spermidine [cytosol] | several | 3.6.3.31 | - | -
St: Sulfur diffusion | Sulfur [extracellular space] <-> Sulfur [cytosol] | several | - | none (spontaneous) | -
TAURabc: Taurine transport via ABC system | ATP [cytosol] + H2O [cytosol] + Taurine [extracellular space] -> ADP [cytosol] + H+ [cytosol] + Phosphate [cytosol] + Taurine [cytosol] | several | 3.6.3.36 | - | -
THRt2r: L threonine reversible transport via proton symport | H+ [extracellular space] + L-Threonine [extracellular space] <-> H+ [cytosol] + L-Threonine [cytosol] | several | - | WP_084648421.1 | -
TRPt2r: L tryptophan reversible transport via proton symport | H+ [extracellular space] + L-Tryptophan [extracellular space] <-> H+ [cytosol] + L-Tryptophan [cytosol] | several | - | WP_084648223.1 | -
TYRt2r: L tyrosine reversible transport via proton symport | H+ [extracellular space] + L-Tyrosine [extracellular space] <-> H+ [cytosol] + L-Tyrosine [cytosol] | several | - | WP_084648223.1 | -
URAt2: Uracil transport in via proton symport | H+ [extracellular space] + Uracil [extracellular space] -> H+ [cytosol] + Uracil [cytosol] | several | - | WP_027588100.1 or WP_071162185.1 | -
XYL3abc: Xylotriose ABC transport | ATP [cytosol] + H2O [cytosol] + Xylotriose [extracellular space] -> ADP [cytosol] + H+ [cytosol] + Phosphate [cytosol] + Xylotriose [cytosol] | several | - | - | -
XYLBabc: Xylobiose ABC transport | ATP [cytosol] + H2O [cytosol] + Xylobiose [extracellular space] -> ADP [cytosol] + H+ [cytosol] + Phosphate [cytosol] + Xylobiose [cytosol] | several | - | - | -
ZNabc: Zinc transport via ABC system | ATP [cytosol] + H2O [cytosol] + Zinc [extracellular space] -> ADP [cytosol] + H+ [cytosol] + Phosphate [cytosol] + Zinc [cytosol] | several | 3.6.3.5 | - | -
COabc: Cobalt transport via ABC system | ATP [cytosol] + H2O [cytosol] + Co2+ [extracellular space] -> ADP [cytosol] + Co2+ [cytosol] + H+ [cytosol] + Phosphate [cytosol] | several | - | (WP_027587888.1 and WP_084648478.1) or (WP_027586390.1 and WP_027586391.1 and WP_051232090.1) | -
COBALTt5: Cobalt (Co+2) transport via diffusion (extracellular to cytoplasm) | Co2+ [cytosol] <-> Co2+ [extracellular space] | several | - | WP_084648530.1 | -
Cuabc: Copper transport via ABC system | ATP [cytosol] + H2O [cytosol] + Cu2+ [extracellular space] -> ADP [cytosol] + Cu2+ [cytosol] + H+ [cytosol] + Phosphate [cytosol] | several | 3.6.3.4 | WP_051233165.1 | -
Cut1: Copper export via ATPase | ATP [cytosol] + Cu2+ [cytosol] + H2O [cytosol] -> ADP [cytosol] + H+ [cytosol] + Phosphate [cytosol] + Cu2+ [extracellular space] | several | 3.6.3.4 | WP_027587472.1 or WP_027587535.1 or WP_051232565.1 or WP_051233165.1 or WP_084648449.1 | -